Riboflavin biosynthesis in Nocardioides ginsengisegetis

Class: Cofactor biosynthesis. Proteins placed by automatic annotation (unreviewed entries).

Sub-pathway: 2-hydroxy-3-oxobutyl phosphate from D-ribulose 5-phosphate
Step 1 of 1: 3,4-dihydroxy-2-butanone-4-phosphate synthase (EC 4.1.99.12); GTP cyclohydrolase II (EC 3.5.4.25). Genes: ribBA (FB382_001408, A0A7W3IYT0)
  D-ribulose 5-phosphate = (2S)-2-hydroxy-3-oxobutyl phosphate + formate + H(+) [RHEA:18457]
  GTP + 4 H2O = 2,5-diamino-6-hydroxy-4-(5-phosphoribosylamino)-pyrimidine + formate + 2 phosphate + 3 H(+) [RHEA:23704]

Sub-pathway: 5-amino-6-(D-ribitylamino)uracil from GTP
Step 2 of 4: diaminohydroxyphosphoribosylaminopyrimidine deaminase (EC 3.5.4.26); 5-amino-6-(5-phosphoribosylamino)uracil reductase (EC 1.1.1.193). Genes: FB382_001405 (A0A7W3P962)
  2,5-diamino-6-hydroxy-4-(5-phosphoribosylamino)-pyrimidine + H2O + H(+) = 5-amino-6-(5-phospho-D-ribosylamino)uracil + NH4(+) [RHEA:21868]
  5-amino-6-(5-phospho-D-ribitylamino)uracil + NADP(+) = 5-amino-6-(5-phospho-D-ribosylamino)uracil + NADPH + H(+) [RHEA:17845]

Sub-pathway: riboflavin from 2-hydroxy-3-oxobutyl phosphate and 5-amino-6-(D-ribitylamino)uracil
Step 1 of 2: 6,7-dimethyl-8-ribityllumazine synthase (EC 2.5.1.78). Genes: ribH (FB382_001409, A0A7W3IYU8)
  (2S)-2-hydroxy-3-oxobutyl phosphate + 5-amino-6-(D-ribitylamino)uracil = 6,7-dimethyl-8-(1-D-ribityl)lumazine + phosphate + 2 H2O + H(+) [RHEA:26152]
